# Butanoate metabolism - Propioniciclava coleopterorum
KEGG pathway prv00650
Organism: Propioniciclava coleopterorum (Prokaryotes > Bacteria > Actinomycetota > Propioniciclava)
The steps and any description are KEGG's general ones. This genome's genes are matched to them by orthology.
Only part of this genome's gene assignments is listed here.
Class: Metabolism > Carbohydrate metabolism

Reactions:
* Acetyl-CoA <=> Acetoacetyl-CoA. 2 Acetyl-CoA <=> CoA + Acetoacetyl-CoA (R00238, EC 2.3.1.9). Catalysed by acetyl-CoA C-acetyltransferase: G7070_13090.
* Acetoacetate <=> (R)-3-Hydroxybutanoate. (R)-3-Hydroxybutanoate + NAD+ <=> Acetoacetate + NADH + H+ (R01361, EC 1.1.1.30). Catalysed by 3-hydroxybutyrate dehydrogenase: G7070_06075.
* Succinate semialdehyde => Succinate. Succinate semialdehyde + NAD+ + H2O <=> Succinate + NADH + H+ (R00713, EC 1.2.1.16). Catalysed by succinate-semialdehyde dehydrogenase / glutarate-semialdehyde dehydrogenase: G7070_00190, G7070_03985.
* Succinate semialdehyde => Succinate. Succinate semialdehyde + NADP+ + H2O <=> Succinate + NADPH + H+ (R00714, EC 1.2.1.16, 1.2.1.79). Catalysed by succinate-semialdehyde dehydrogenase / glutarate-semialdehyde dehydrogenase: G7070_00190, G7070_03985.
* Acetoacetate <=> Acetoacetyl-CoA. Succinyl-CoA + Acetoacetate <=> Succinate + Acetoacetyl-CoA (R00410, EC 2.8.3.5). Catalysed by 3-oxoacid CoA-transferase subunit A: G7070_06060.
* Succinate <=> Fumarate. Quinone + Succinate <=> Hydroquinone + Fumarate (R02164, EC 1.3.5.1). Catalysed by succinate dehydrogenase cytochrome b subunit: G7070_13855.
* Pyruvate => Acetyl-CoA. Acetyl-CoA + Formate <=> CoA + Pyruvate (R00212, EC 2.3.1.54). Catalysed by formate C-acetyltransferase: pflB (G7070_06905).
* Pyruvate => (S)-2-Acetolactate. (S)-2-Acetolactate + CO2 <=> 2 Pyruvate (R00226, EC 2.2.1.6). Catalysed by acetolactate synthase I/II/III large subunit: G7070_10445; acetolactate synthase I/III small subunit: ilvN (G7070_15115).
* Pyruvate => Acetyl-CoA. 2 Reduced ferredoxin + Acetyl-CoA + CO2 + 2 H+ <=> 2 Oxidized ferredoxin + Pyruvate + CoA (R01196, EC 1.2.7.1, 1.2.7.11). Catalysed by 2-oxoglutarate/2-oxoacid ferredoxin oxidoreductase subunit beta: G7070_03250; pyruvate-ferredoxin/flavodoxin oxidoreductase: nifJ (G7070_10080).
* Butanal => Butanoyl-CoA. Butanal + CoA + NAD+ <=> Butanoyl-CoA + NADH + H+ (R01172, EC 1.2.1.10). Catalysed by acetaldehyde dehydrogenase: G7070_02145.
* Crotonoyl-CoA <=> (S)-3-Hydroxybutanoyl-CoA. (S)-3-Hydroxybutanoyl-CoA <=> Crotonoyl-CoA + H2O (R03026, EC 4.2.1.150). Catalysed by short-chain-enoyl-CoA hydratase: G7070_01210.
* Glutaconyl-1-CoA => Crotonoyl-CoA. Glutaconyl-1-CoA <=> Crotonoyl-CoA + CO2 (R03028, EC 1.3.8.6, 7.2.4.5). Catalysed by carboxybiotin decarboxylase: G7070_13040.
* Succinyl-CoA <=> Succinate. Succinyl-CoA + Acetate <=> Acetyl-CoA + Succinate (R10343, EC 2.8.3.18). Catalysed by succinyl-CoA:acetate CoA-transferase: G7070_10760.
